beta-Alanine metabolism - Chitinophaga caeni
KEGG pathway cbae00410
Organism: Chitinophaga caeni (Prokaryotes > Bacteria > Bacteroidota > Chitinophaga)
Projected from a reference pathway through KEGG orthologs, so not all of it need apply to this organism.
Class: Metabolism > Metabolism of other amino acids

Reactions:
  Propenoyl-CoA <=> 3-Hydroxypropionyl-CoA. 3-Hydroxypropionyl-CoA <=> Propenoyl-CoA + H2O (R03045, EC 4.2.1.17). Catalysed by enoyl-CoA hydratase: COR50_11920.
  beta-Alanine => Pantothenate. ATP + (R)-Pantoate + beta-Alanine <=> AMP + Diphosphate + Pantothenate (R02473, EC 6.3.2.1). Catalysed by pantoate--beta-alanine ligase: COR50_15540.
  L-Aspartate => beta-Alanine. L-Aspartate <=> beta-Alanine + CO2 (R00489, EC 4.1.1.11). Catalysed by aspartate 1-decarboxylase: COR50_15545.
  3-Aminopropanal => beta-Alanine. 3-Aminopropanal + NAD+ + H2O <=> beta-Alanine + NADH + H+ (R00904, EC 1.2.1.3). Catalysed by aldehyde dehydrogenase (NAD+): COR50_06555.
  4-Aminobutyraldehyde => 4-Aminobutanoate. 4-Aminobutyraldehyde + NAD+ + H2O <=> 4-Aminobutanoate + NADH + H+ (R02549, EC 1.2.1.3). Catalysed by aldehyde dehydrogenase (NAD+): COR50_06555.
